Protoporphyrin-IX biosynthesis in Usitatibacter rugosus

Class: Porphyrin-containing compound metabolism. Proteins placed by automatic annotation (unreviewed entries).

Sub-pathway: 5-aminolevulinate from L-glutamyl-tRNA(Glu)
Step 1 of 2: glutamyl-tRNA reductase (EC 1.2.1.70). Genes: hemA (DSM104443_00343, A0A6M4GQI3)
  (S)-4-amino-5-oxopentanoate + tRNA(Glu) + NADP(+) = L-glutamyl-tRNA(Glu) + NADPH + H(+) [RHEA:12344]
Step 2 of 2: glutamate-1-semialdehyde 2,1-aminomutase (EC 5.4.3.8). Genes: hemL (DSM104443_00036, A0A6M4GP69)
  (S)-4-amino-5-oxopentanoate = 5-aminolevulinate [RHEA:14265]

Sub-pathway: coproporphyrinogen-III from 5-aminolevulinate
Step 1 of 4: porphobilinogen synthase (EC 4.2.1.24). Genes: hemB (DSM104443_00032, A0A6M4GTM7)
  2 5-aminolevulinate = porphobilinogen + 2 H2O + H(+) [RHEA:24064]
Step 2 of 4: hydroxymethylbilane synthase (EC 2.5.1.61). Genes: hemC (DSM104443_04211, A0A6M4H5B8)
  4 porphobilinogen + H2O = hydroxymethylbilane + 4 NH4(+) [RHEA:13185]
Step 3 of 4: uroporphyrinogen-III synthase (EC 4.2.1.75). Genes: DSM104443_04212 (A0A6M4H1Y7)
  hydroxymethylbilane = uroporphyrinogen III + H2O [RHEA:18965]
Step 4 of 4: uroporphyrinogen decarboxylase (EC 4.1.1.37). Genes: hemE (DSM104443_04242, A0A6M4H5F2)
  uroporphyrinogen III + 4 H(+) = coproporphyrinogen III + 4 CO2 [RHEA:19865]

Sub-pathway: protoporphyrinogen-IX from coproporphyrinogen-III (O2 route)
Step 1 of 1: coproporphyrinogen oxidase (EC 1.3.3.3). Genes: hemF (DSM104443_00185, A0A6M4GP82)
  coproporphyrinogen III + O2 + 2 H(+) = protoporphyrinogen IX + 2 CO2 + 2 H2O [RHEA:18257]

Sub-pathway: protoporphyrin-IX from protoporphyrinogen-IX
Step 1 of 1. Genes: DSM104443_04074 (A0A6M4H0F5)
  protoporphyrinogen IX + 3 A = protoporphyrin IX + 3 AH2 [RHEA:62000]
